MapMan bin: Cell cycle > organelle machineries > DNA replication > single-stranded DNA (ssDNA) maintenance > SSB-type ssDNA-binding protein
Species: Cyanidioschyzon merolae
Database: MapMan bin assignment (Mercator4 X4, Ensembl Plants 39)
Identifier: 13.5.1.5.1
Parent bin: Cell cycle > organelle machineries > DNA replication > single-stranded DNA (ssDNA) maintenance

Genes assigned to this bin (1):
- CYME_CMI135C (single strand binding protein, SSB)
